A KEGG organism pathway
Organism: Actibacterium sp. EMB200-NS6 (Prokaryotes > Bacteria > Alphaproteobacteria > Actibacterium)
Derived from the reference map by orthology, which does not show that the pathway is active here.
Only part of this genome's gene assignments is listed here.

[Reaction sequence 1]
Step 1: Uroporphyrinogen III => Precorrin 2. 2 S-Adenosyl-L-methionine + Uroporphyrinogen III <=> 2 S-Adenosyl-L-homocysteine + Precorrin 2 (R03194, EC 2.1.1.107). Catalysed by uroporphyrin-III C-methyltransferase / precorrin-2 dehydrogenase / sirohydrochlorin ferrochelatase: TQ29_04245, TQ29_17165; uroporphyrin-III C-methyltransferase: TQ29_16370.
Step 2: Precorrin 2 => Precorrin 3A. S-Adenosyl-L-methionine + Precorrin 2 <=> S-Adenosyl-L-homocysteine + Precorrin 3A + H+ (R03948, EC 2.1.1.130). Catalysed by precorrin-2/cobalt-factor-2 C20-methyltransferase: TQ29_16335.
Step 3: Precorrin 3A => Precorrin 3B. Precorrin 3A + Oxygen + NADH + H+ <=> Precorrin 3B + NAD+ + H2O (R05217, EC 1.14.13.83). Catalysed by precorrin-3B synthase: TQ29_16325.
Step 4: Precorrin 3B => Precorrin 4. S-Adenosyl-L-methionine + Precorrin 3B <=> S-Adenosyl-L-homocysteine + Precorrin 4 (R05180, EC 2.1.1.131). Catalysed by precorrin-3B C17-methyltransferase / cobalt-factor III methyltransferase: TQ29_16340.
Step 5: Precorrin 4 => Precorrin 5. S-Adenosyl-L-methionine + Precorrin 4 <=> S-Adenosyl-L-homocysteine + Precorrin 5 (R05181, EC 2.1.1.133). Catalysed by precorrin-4/cobalt-precorrin-4 C11-methyltransferase: TQ29_16360.
Step 6: Precorrin 5 => Precorrin 6X. Precorrin 6X + Acetate + S-Adenosyl-L-homocysteine <=> Precorrin 5 + S-Adenosyl-L-methionine + H2O (R05219, EC 2.1.1.152). Catalysed by precorrin-6A synthase: TQ29_16380.
Step 7: Precorrin 6X => Precorrin 6Y. Precorrin 6Y + NADP+ <=> Precorrin 6X + NADPH + H+ (R05150, EC 1.3.1.54). Catalysed by precorrin-6A/cobalt-precorrin-6A reductase: TQ29_16345.
Step 8: Precorrin 6Y => Precorrin 8X. 2 S-Adenosyl-L-methionine + Precorrin 6Y <=> 2 S-Adenosyl-L-homocysteine + Precorrin 8X + CO2 (R05149, EC 2.1.1.132). Catalysed by precorrin-6B C5,15-methyltransferase / cobalt-precorrin-6B C5,C15-methyltransferase: TQ29_16350.
Step 9: Precorrin 8X <=> Hydrogenobyrinate (R05177, EC 5.4.99.61). Catalysed by precorrin-8X/cobalt-precorrin-8 methylmutase: cobH (TQ29_16330).
Step 10: Hydrogenobyrinate => Hydrogenobyrinate a,c diamide. Hydrogenobyrinate + 2 L-Glutamine + 2 ATP + 2 H2O <=> Hydrogenobyrinate a,c diamide + 2 Orthophosphate + 2 L-Glutamate + 2 ADP (R05224, EC 6.3.5.9). Catalysed by cobyrinic acid a,c-diamide synthase: TQ29_16365.
Step 11: Hydrogenobyrinate a,c diamide => Cob(II)yrinate a,c diamide. Hydrogenobyrinate a,c diamide + Cobalt ion + ATP + H2O <=> Cob(II)yrinate a,c diamide + Orthophosphate + ADP + H+ (R05227, EC 6.6.1.2). Catalysed by cobaltochelatase CobN: cobN (TQ29_16320); cobaltochelatase CobS: TQ29_06110; cobaltochelatase CobT: TQ29_06090.

[Reaction sequence 2]
Step 1: Cob(II)yrinate a,c diamide => Adenosyl cobyrinate a,c diamide. 2 ATP + 2 Cob(II)yrinate a,c diamide + [Reduced NADPH---hemoprotein reductase] <=> 2 Triphosphate + 2 Adenosyl cobyrinate a,c diamide + [Oxidized NADPH---hemoprotein reductase] (R12184, EC 2.5.1.17). Catalysed by cob(I)alamin adenosyltransferase: TQ29_01815; cob(I)alamin adenosyltransferase: TQ29_16305.
Step 2: Adenosyl cobyrinate a,c diamide => Adenosyl cobyrinate hexaamide. Adenosyl cobyrinate a,c diamide + 4 L-Glutamine + 4 ATP + 4 H2O <=> Adenosyl cobyrinate hexaamide + 4 L-Glutamate + 4 Orthophosphate + 4 ADP (R05225, EC 6.3.5.10). Catalysed by adenosylcobyric acid synthase: TQ29_16300.
Step 3: Adenosyl cobyrinate hexaamide => Adenosyl cobinamide. ATP + Adenosyl cobyrinate hexaamide + (R)-1-Aminopropan-2-ol <=> ADP + Orthophosphate + Adenosyl cobinamide (R07302, EC 6.3.1.10). Catalysed by cobalamin biosynthesis protein CobC: TQ29_16295; adenosylcobinamide-phosphate synthase: TQ29_16290.
Step 4: Adenosyl cobinamide => Adenosyl cobinamide phosphate. Adenosyl cobinamide + ATP <=> Adenosyl cobinamide phosphate + ADP (R05221, EC 2.7.1.156). Catalysed by adenosylcobinamide kinase / adenosylcobinamide-phosphate guanylyltransferase: TQ29_16275. Alternatively: Adenosyl cobinamide + GTP <=> Adenosyl cobinamide phosphate + GDP (R06558, EC 2.7.1.156). Catalysed by adenosylcobinamide kinase / adenosylcobinamide-phosphate guanylyltransferase: TQ29_16275.
- Alternative to steps 3-4: Adenosyl cobyrinate hexaamide => Adenosyl cobinamide phosphate. Adenosyl cobyrinate hexaamide + D-1-Aminopropan-2-ol O-phosphate + ATP <=> Adenosyl cobinamide phosphate + ADP + Orthophosphate (R06529, EC 6.3.1.10). Catalysed by cobalamin biosynthesis protein CobC: TQ29_16295; adenosylcobinamide-phosphate synthase: TQ29_16290.
Step 5: Adenosyl cobinamide phosphate => Adenosine-GDP-cobinamide. Adenosyl cobinamide phosphate + GTP <=> Adenosine-GDP-cobinamide + Diphosphate (R05222, EC 2.7.7.62). Catalysed by adenosylcobinamide kinase / adenosylcobinamide-phosphate guanylyltransferase: TQ29_16275.
Step 6: New starting compound: Dimethylbenzimidazole => N1-(5-Phospho-alpha-D-ribosyl)-5,6-dimethylbenzimidazole. Nicotinate D-ribonucleotide + Dimethylbenzimidazole <=> Nicotinate + N1-(5-Phospho-alpha-D-ribosyl)-5,6-dimethylbenzimidazole + H+ (R04148, EC 2.4.2.21). Catalysed by nicotinate-nucleotide--dimethylbenzimidazole phosphoribosyltransferase: TQ29_16270.
Step 7: N1-(5-Phospho-alpha-D-ribosyl)-5,6-dimethylbenzimidazole => alpha-Ribazole. N1-(5-Phospho-alpha-D-ribosyl)-5,6-dimethylbenzimidazole + H2O <=> alpha-Ribazole + Orthophosphate (R04594, EC 3.1.3.73). Catalysed by alpha-ribazole phosphatase: TQ29_16280.
Step 8: Adenosine-GDP-cobinamide + alpha-Ribazole => Cobamide coenzyme. Cobamide coenzyme + GMP <=> Adenosine-GDP-cobinamide + alpha-Ribazole (R05223, EC 2.7.8.26). Catalysed by adenosylcobinamide-GDP ribazoletransferase: TQ29_16265.

[Reaction sequence 3 (genes listed for only part of it)]
Step 1: Uroporphyrinogen III => Precorrin 2. Reaction R03194 (TQ29_04245, TQ29_17165, TQ29_16370), as in step 1 of reaction sequence 1.
Step 2: Precorrin 2 => Sirohydrochlorin. Precorrin 2 + NAD+ <=> Sirohydrochlorin + NADH + H+ (R03947, EC 1.3.1.76). Catalysed by uroporphyrin-III C-methyltransferase / precorrin-2 dehydrogenase / sirohydrochlorin ferrochelatase: TQ29_04245, TQ29_17165.
Step 3: Sirohydrochlorin => Cobalt-sirohydrochlorin. Reaction R05807.
Step 4: Cobalt-sirohydrochlorin => Cobalt-factor III. Cobalt-sirohydrochlorin + S-Adenosyl-L-methionine <=> Cobalt-factor III + S-Adenosyl-L-homocysteine (R05808, EC 2.1.1.151). Catalysed by precorrin-2/cobalt-factor-2 C20-methyltransferase: TQ29_16335.
Step 5: Cobalt-factor III => Cobalt-precorrin 4. S-Adenosyl-L-methionine + Cobalt-factor III + Reduced acceptor <=> S-Adenosyl-L-homocysteine + Cobalt-precorrin 4 + Acceptor (R11580, EC 2.1.1.272). Catalysed by precorrin-3B C17-methyltransferase / cobalt-factor III methyltransferase: TQ29_16340.
Step 6: Cobalt-precorrin 4 => Cobalt-precorrin 5A. Cobalt-precorrin 4 + S-Adenosyl-L-methionine <=> Cobalt-precorrin 5A + S-Adenosyl-L-homocysteine (R05810, EC 2.1.1.271). Catalysed by precorrin-4/cobalt-precorrin-4 C11-methyltransferase: TQ29_16360.
Step 7: Cobalt-precorrin 5A => Cobalt-precorrin 5B. Cobalt-precorrin 5A + H2O <=> Cobalt-precorrin 5B + Acetaldehyde (R07772, EC 3.7.1.12). Catalysed by cobalt-precorrin 5A hydrolase: TQ29_16355.
Step 8: Cobalt-precorrin 5B => Cobalt-precorrin 6. Reaction R07773.
Step 9: Cobalt-precorrin 6 => Cobalt-dihydro-precorrin 6. Cobalt-precorrin 6 + NADH + H+ <=> Cobalt-dihydro-precorrin 6 + NAD+ (R05812, EC 1.3.1.106). Catalysed by precorrin-6A/cobalt-precorrin-6A reductase: TQ29_16345.
Step 10: Cobalt-dihydro-precorrin 6 => Cobalt-precorrin 7. Cobalt-dihydro-precorrin 6 + S-Adenosyl-L-methionine <=> Cobalt-precorrin 7 + S-Adenosyl-L-homocysteine + CO2 (R07774, EC 2.1.1.196). Catalysed by precorrin-6B C5,15-methyltransferase / cobalt-precorrin-6B C5,C15-methyltransferase: TQ29_16350.
Step 11: Cobalt-precorrin 7 => Cobalt-precorrin 8. Cobalt-precorrin 7 + S-Adenosyl-L-methionine <=> Cobalt-precorrin 8 + S-Adenosyl-L-homocysteine (R07775, EC 2.1.1.289). Catalysed by precorrin-6B C5,15-methyltransferase / cobalt-precorrin-6B C5,C15-methyltransferase: TQ29_16350.
Step 12: Cobalt-precorrin 8 <=> Cobyrinate (R05814, EC 5.4.99.60). Catalysed by precorrin-8X/cobalt-precorrin-8 methylmutase: cobH.
Step 13: Cobyrinate => Cob(II)yrinate a,c diamide. Cobyrinate + 2 L-Glutamine + 2 ATP + 2 H2O <=> Cob(II)yrinate a,c diamide + 2 L-Glutamate + 2 ADP + 2 Orthophosphate (R05815, EC 6.3.5.11). Catalysed by cobyrinic acid a,c-diamide synthase: TQ29_16365.

[Reaction sequence 4 (genes listed for only part of it)]
Step 1: L-Glutamate => L-Glutamyl-tRNA(Glu). tRNA(Glu) + L-Glutamate + ATP <=> L-Glutamyl-tRNA(Glu) + Diphosphate + AMP (R05578, EC 6.1.1.17). Catalysed by glutamyl-tRNA synthetase: TQ29_10040, TQ29_10630.
Step 2: L-Glutamyl-tRNA(Glu) => (S)-4-Amino-5-oxopentanoate. Reaction R04109.
Step 3: (S)-4-Amino-5-oxopentanoate => 5-Aminolevulinate. Reaction R02272.
Step 4: 5-Aminolevulinate => Porphobilinogen. 2 5-Aminolevulinate <=> Porphobilinogen + 2 H2O (R00036, EC 4.2.1.24). Catalysed by porphobilinogen synthase: TQ29_08870.
Step 5: Porphobilinogen => Hydroxymethylbilane. 4 Porphobilinogen + H2O <=> Hydroxymethylbilane + 4 Ammonia (R00084, EC 2.5.1.61). Catalysed by hydroxymethylbilane synthase: TQ29_14805.
Step 6: Hydroxymethylbilane => Uroporphyrinogen III. Reaction R03165.
Step 7: Uroporphyrinogen III => Coproporphyrinogen III. Uroporphyrinogen III <=> Coproporphyrinogen III + 4 CO2 (R03197, EC 4.1.1.37). Catalysed by uroporphyrinogen decarboxylase: TQ29_14810.
Step 8: Coproporphyrinogen III => Protoporphyrinogen IX. Coproporphyrinogen III + Oxygen <=> Protoporphyrinogen IX + 2 CO2 + 2 H2O (R03220, EC 1.3.3.3). Catalysed by coproporphyrinogen III oxidase: TQ29_14830. Alternatively: Coproporphyrinogen III + 2 S-Adenosyl-L-methionine <=> Protoporphyrinogen IX + 2 CO2 + 2 L-Methionine + 2 5'-Deoxyadenosine (R06895, EC 1.3.98.3). Catalysed by oxygen-independent coproporphyrinogen III oxidase: TQ29_14915.
Step 9: Protoporphyrinogen IX => Protoporphyrin. Protoporphyrinogen IX + 3 Oxygen <=> Protoporphyrin + 3 Hydrogen peroxide (R03222, EC 1.3.3.4). Catalysed by protoporphyrinogen/coproporphyrinogen III oxidase: TQ29_05725.
Step 10: Protoporphyrin => Heme. Protoporphyrin + Fe2+ <=> Heme + 2 H+ (R00310, EC 4.98.1.1). Catalysed by protoporphyrin/coproporphyrin ferrochelatase: hemH (TQ29_00340).

[Reaction sequence 5 (genes listed for only part of it)]
Step 1: L-Glutamyl-tRNA(Glu) => (S)-4-Amino-5-oxopentanoate. Reaction R04109.
Step 2: (S)-4-Amino-5-oxopentanoate => 5-Aminolevulinate. Reaction R02272.
Step 3: 5-Aminolevulinate => Porphobilinogen. Reaction R00036 (TQ29_08870), as in step 4 of reaction sequence 4.
Step 4: Porphobilinogen => Hydroxymethylbilane. Reaction R00084 (TQ29_14805), as in step 5 of reaction sequence 4.
Step 5: Hydroxymethylbilane => Uroporphyrinogen III. Reaction R03165.
Step 6: Uroporphyrinogen III => Coproporphyrinogen III. Reaction R03197 (TQ29_14810), as in step 7 of reaction sequence 4.
Step 7: Coproporphyrinogen III => Coproporphyrin III. Coproporphyrinogen III + 3 Oxygen <=> Coproporphyrin III + 3 Hydrogen peroxide (R04178, EC 1.3.3.15). Catalysed by protoporphyrinogen/coproporphyrinogen III oxidase: TQ29_05725.
Step 8: Coproporphyrin III => Fe-coproporphyrin III. Fe-coproporphyrin III + 2 H+ <=> Coproporphyrin III + Fe2+ (R11329, EC 4.99.1.9). Catalysed by protoporphyrin/coproporphyrin ferrochelatase: hemH.
Step 9: Fe-coproporphyrin III => Heme. Reaction R11522.

[Further reactions]
- Glycine => 5-Aminolevulinate. Succinyl-CoA + Glycine <=> 5-Aminolevulinate + CoA + CO2 (R00830, EC 2.3.1.37). Catalysed by 5-aminolevulinate synthase: TQ29_10940.
- Sirohydrochlorin => Siroheme. Siroheme + 2 H+ <=> Fe2+ + Sirohydrochlorin (R02864, EC 4.99.1.4). Catalysed by uroporphyrin-III C-methyltransferase / precorrin-2 dehydrogenase / sirohydrochlorin ferrochelatase: TQ29_04245, TQ29_17165.
- Cob(I)yrinate a,c diamide => Adenosyl cobyrinate a,c diamide. Cob(I)yrinate a,c diamide + ATP <=> Adenosyl cobyrinate a,c diamide + Triphosphate (R05220, EC 2.5.1.17). Catalysed by cob(I)alamin adenosyltransferase: TQ29_01815; cob(I)alamin adenosyltransferase: TQ29_16305.
- Uroporphyrinogen I => Coproporphyrinogen I. Uroporphyrinogen I <=> Coproporphyrinogen I + 4 CO2 (R04972, EC 4.1.1.37). Catalysed by uroporphyrinogen decarboxylase: TQ29_14810.
- Fe2+ => Fe3+. Oxygen + 4 Fe2+ + 4 H+ <=> 4 Fe3+ + 2 H2O (R00078, EC 1.16.3.1). Catalysed by bacterioferritin: TQ29_04920.
- Heme => Heme O. Heme + H2O + trans,trans-Farnesyl diphosphate <=> Heme O + Diphosphate (R07411, EC 2.5.1.141). Catalysed by heme o synthase: TQ29_05460.
- Heme O => Heme A. Heme O + H2O + 2 Acceptor <=> Heme A + 2 Reduced acceptor (R07412, EC 1.17.99.9). Catalysed by heme a synthase: TQ29_09455.
- Heme => Biliverdin-IX-delta + Fe2+. Heme + 3 Reduced acceptor + 3 Oxygen <=> Biliverdin-IX-delta + CO + Fe2+ + 3 Acceptor + 3 H2O (R11816, EC 1.14.99.58). Catalysed by heme oxygenase (biliverdin-IX-beta and delta-forming): TQ29_09950.
- Heme => Biliverdin-IX-beta + Fe2+. Heme + 3 Reduced acceptor + 3 Oxygen <=> Biliverdin-IX-beta + CO + Fe2+ + 3 Acceptor + 3 H2O (R11817, EC 1.14.99.58). Catalysed by heme oxygenase (biliverdin-IX-beta and delta-forming): TQ29_09950.
- Cob(I)alamin => Cobamide coenzyme. ATP + Cob(I)alamin <=> Triphosphate + Cobamide coenzyme (R01492, EC 2.5.1.17). Catalysed by cob(I)alamin adenosyltransferase: TQ29_01815; cob(I)alamin adenosyltransferase: TQ29_16305.
- Cobinamide => Adenosyl cobinamide. ATP + Cobinamide <=> Triphosphate + Adenosyl cobinamide (R07268, EC 2.5.1.17). Catalysed by cob(I)alamin adenosyltransferase: TQ29_01815; cob(I)alamin adenosyltransferase: TQ29_16305.

The pathway described above: Porphyrin metabolism - Actibacterium sp. EMB200-NS6
KEGG pathway con00860
Class: Metabolism > Metabolism of cofactors and vitamins

[Modules complete in this genome]
- Cobalamin biosynthesis, cobyrinate a,c-diamide => cobalamin (M00122)
- Cobalamin biosynthesis, aerobic, uroporphyrinogen III => precorrin 2 => cobyrinate a,c-diamide (M00925)
